IMP biosynthesis via salvage pathway in Jimgerdemannia flammicorona

Class: Purine metabolism. Proteins placed by automatic annotation (unreviewed entries).

Sub-pathway: IMP from hypoxanthine
Step 1 of 1: hypoxanthine phosphoribosyltransferase (EC 2.4.2.8). Genes: BC936DRAFT_137926 (A0A433CWD3)
  IMP + diphosphate = hypoxanthine + 5-phospho-alpha-D-ribose 1-diphosphate [RHEA:17973]

Not placed at a step:
Other members. Genes: BC938DRAFT_482163 (A0A433R0N9)
